Clusters of the STRING functional association network
Organism: Cynara cardunculus var. scolymus

Mostly uncharacterized, incl. Arabinosyltransferase RRA1/2/3: Ccrd_002925, Ccrd_017343, Ccrd_016062, Ccrd_014567, Ccrd_000109, Ccrd_018008
Mixed, incl. Morc, S5 domain 2-like, and Protein TRACHEARY ELEMENT DIFFERENTIATION-RELATED 6/7: Ccrd_024177, Ccrd_024096, Ccrd_005625, Ccrd_002960, Ccrd_002099, Ccrd_000223, Ccrd_000011, Ccrd_023584, Ccrd_023543, Ccrd_022123, Ccrd_022124, Ccrd_019444, Ccrd_010793, Ccrd_006135, Ccrd_022763, Ccrd_022122, Ccrd_022121, Ccrd_012798, Ccrd_011630, Ccrd_011244, Ccrd_004639, Ccrd_023661, Ccrd_023660, Ccrd_021056
Mixed, incl. Morc, S5 domain 2-like, and Protein TRACHEARY ELEMENT DIFFERENTIATION-RELATED 6/7: Ccrd_005625, Ccrd_002099, Ccrd_000223, Ccrd_000011, Ccrd_023584, Ccrd_023543, Ccrd_022123, Ccrd_022124, Ccrd_019444, Ccrd_010793, Ccrd_022763, Ccrd_022122, Ccrd_022121, Ccrd_012798, Ccrd_011244, Ccrd_004639, Ccrd_023661, Ccrd_023660
Mixed, incl. Morc, S5 domain 2-like, and TMEM214, C-terminal, caspase 4 activator: Ccrd_005625, Ccrd_002099, Ccrd_000223, Ccrd_000011, Ccrd_023584, Ccrd_023543, Ccrd_019444, Ccrd_010793, Ccrd_022763, Ccrd_012798, Ccrd_004639, Ccrd_023661, Ccrd_023660
Morc, S5 domain 2-like, and Reticulon: Ccrd_005625, Ccrd_023584, Ccrd_010793, Ccrd_022763, Ccrd_004639
Mixed, incl. Morc, S5 domain 2-like, and TMEM214, C-terminal, caspase 4 activator: Ccrd_002099, Ccrd_000223, Ccrd_023543, Ccrd_019444, Ccrd_023661, Ccrd_023660
Protein TRACHEARY ELEMENT DIFFERENTIATION-RELATED 6/7: Ccrd_022123, Ccrd_022124, Ccrd_022122, Ccrd_022121, Ccrd_011244
Folate-sensitive fragile site protein Fra10Ac1, and Other glycan degradation: Ccrd_024177, Ccrd_024096, Ccrd_002960, Ccrd_006135, Ccrd_011630, Ccrd_021056
Pumilio homology domain: Ccrd_004518, Ccrd_023491, Ccrd_021482, Ccrd_019900, Ccrd_019787, Ccrd_008800, Ccrd_022351
UDP-glucoronosyl and UDP-glucosyl transferase: Ccrd_023989, Ccrd_026704, Ccrd_026347, Ccrd_025798, Ccrd_025749, Ccrd_025714, Ccrd_025505, Ccrd_025176, Ccrd_008700, Ccrd_006748, Ccrd_006612, Ccrd_004634, Ccrd_004635, Ccrd_003272, Ccrd_002908, Ccrd_000776, Ccrd_000620, Ccrd_023568, Ccrd_023570, Ccrd_023547, Ccrd_021817, Ccrd_021815, Ccrd_021388, Ccrd_020829, Ccrd_020049, Ccrd_017998, Ccrd_017889, Ccrd_017579, Ccrd_014532, Ccrd_013715, Ccrd_013391, Ccrd_013050, Ccrd_012970, Ccrd_012981, Ccrd_012553, Ccrd_012190, Ccrd_026129, Ccrd_025713, Ccrd_025333, Ccrd_008010, Ccrd_005304, Ccrd_004633, Ccrd_004632, Ccrd_003273, Ccrd_021387, Ccrd_018108, Ccrd_017644, Ccrd_014533, Ccrd_012424, Ccrd_009425, Ccrd_026384, Ccrd_003000, Ccrd_013270, Ccrd_013200, Ccrd_010676, Ccrd_010674
UDP-glycosyltransferase family, conserved site: Ccrd_026704, Ccrd_026347, Ccrd_025798, Ccrd_025749, Ccrd_025505, Ccrd_025176, Ccrd_006748, Ccrd_006612, Ccrd_000620, Ccrd_021817, Ccrd_021815, Ccrd_021388, Ccrd_020829, Ccrd_017579, Ccrd_013391, Ccrd_013050, Ccrd_012190, Ccrd_026129, Ccrd_025713, Ccrd_025333, Ccrd_021387, Ccrd_018108, Ccrd_014533, Ccrd_009425, Ccrd_026384, Ccrd_003000, Ccrd_013270, Ccrd_013200, Ccrd_010674
UDP-glycosyltransferase family, conserved site: Ccrd_026704, Ccrd_025798, Ccrd_025749, Ccrd_025505, Ccrd_025176, Ccrd_006748, Ccrd_021817, Ccrd_021815, Ccrd_021388, Ccrd_020829, Ccrd_017579, Ccrd_013391, Ccrd_013050, Ccrd_012190, Ccrd_025713, Ccrd_025333, Ccrd_021387, Ccrd_018108, Ccrd_014533, Ccrd_009425, Ccrd_026384, Ccrd_003000, Ccrd_013200, Ccrd_010674
UDP-glycosyltransferase family, conserved site: Ccrd_026704, Ccrd_025798, Ccrd_025505, Ccrd_025176, Ccrd_021815, Ccrd_020829, Ccrd_017579, Ccrd_012190, Ccrd_025333, Ccrd_021387, Ccrd_018108, Ccrd_014533, Ccrd_009425, Ccrd_026384, Ccrd_003000, Ccrd_013200
UDP-glycosyltransferase family, conserved site: Ccrd_026704, Ccrd_025176, Ccrd_021815, Ccrd_020829, Ccrd_017579, Ccrd_012190, Ccrd_021387, Ccrd_018108, Ccrd_009425, Ccrd_013200
indole-3-acetate beta-glucosyltransferase activity, and Zeatin biosynthesis: Ccrd_025176, Ccrd_021815, Ccrd_017579, Ccrd_018108, Ccrd_013200
Initiation factor 4G, and ISG15 antiviral mechanism: Ccrd_025168, Ccrd_024260, Ccrd_025216, Ccrd_006123, Ccrd_005426
Mixed, incl. GPI mannosyltransferase 2, and indole-3-acetate beta-glucosyltransferase activity: Ccrd_025798, Ccrd_025505, Ccrd_025333, Ccrd_014533, Ccrd_026384, Ccrd_003000
Quercetin 7-O-glucosyltransferase activity, and Xenobiotic catabolic process: Ccrd_025749, Ccrd_006748, Ccrd_021817, Ccrd_013391, Ccrd_013050, Ccrd_025713
UDP-glucoronosyl and UDP-glucosyl transferase: Ccrd_008700, Ccrd_004634, Ccrd_004635, Ccrd_003272, Ccrd_002908, Ccrd_000776, Ccrd_023568, Ccrd_023570, Ccrd_020049, Ccrd_017998, Ccrd_017889, Ccrd_014532, Ccrd_013715, Ccrd_012970, Ccrd_012981, Ccrd_012553, Ccrd_008010, Ccrd_005304, Ccrd_004633, Ccrd_004632, Ccrd_003273, Ccrd_017644, Ccrd_012424, Ccrd_010676
Quercetin 7-O-glucosyltransferase activity, and UDP-glucuronosyl/UDP-glucosyltransferase: Ccrd_004635, Ccrd_000776, Ccrd_023568, Ccrd_023570, Ccrd_020049, Ccrd_017998, Ccrd_017889, Ccrd_013715, Ccrd_012970, Ccrd_012981, Ccrd_008010, Ccrd_004633, Ccrd_004632, Ccrd_003273, Ccrd_017644, Ccrd_010676
Glycosyltransferase family 28 C-terminal domain, and Quercetin 7-O-glucosyltransferase activity: Ccrd_023568, Ccrd_017998, Ccrd_012970, Ccrd_004632, Ccrd_010676
UDP-glucoronosyl and UDP-glucosyl transferase: Ccrd_020049, Ccrd_017889, Ccrd_013715, Ccrd_012981, Ccrd_008010
UDP-glucoronosyl and UDP-glucosyl transferase: Ccrd_008700, Ccrd_004634, Ccrd_014532, Ccrd_012553, Ccrd_005304
Quercetin 7-O-glucosyltransferase activity, and Flavonol metabolic process: Ccrd_025152, Ccrd_001568, Ccrd_018214, Ccrd_023548, Ccrd_014653
Mixed, incl. Inositol 3-alpha-galactosyltransferase activity, and Xenobiotic catabolic process: Ccrd_008963, Ccrd_016605, Ccrd_009765, Ccrd_026317, Ccrd_003001
Mixed, incl. Beta-sitosterol UDP-glucosyltransferase activity, and Arabinosyltransferase activity: Ccrd_024191, Ccrd_003224, Ccrd_003225, Ccrd_018974, Ccrd_017868, Ccrd_017282, Ccrd_013681, Ccrd_013162, Ccrd_003200, Ccrd_003693, Ccrd_002791, Ccrd_002067
Mixed, incl. Arabinosyltransferase activity, and Alpha 1,4-glycosyltransferase domain: Ccrd_024191, Ccrd_018974, Ccrd_013681, Ccrd_013162, Ccrd_003200, Ccrd_002791
Beta-sitosterol UDP-glucosyltransferase activity, and UDP-glucoronosyl and UDP-glucosyl transferase: Ccrd_003224, Ccrd_003225, Ccrd_017868, Ccrd_017282, Ccrd_003693, Ccrd_002067
Mixed, incl. Cas1p 10 TM acyl transferase domain, and Sialate O-acetylesterase domain: Ccrd_023968, Ccrd_023314, Ccrd_022469, Ccrd_016247, Ccrd_012378, Ccrd_008691, Ccrd_003415, Ccrd_023476, Ccrd_020920, Ccrd_014927
Flavone metabolic process, and Signal transduction histidine kinase-related protein, C-terminal: Ccrd_023314, Ccrd_022469, Ccrd_016247, Ccrd_012378, Ccrd_003415
Cas1p 10 TM acyl transferase domain, and Sialate O-acetylesterase domain: Ccrd_023968, Ccrd_008691, Ccrd_023476, Ccrd_020920, Ccrd_014927
Protein SCAI, and AFG1-like ATPase: Ccrd_018809, Ccrd_007703, Ccrd_004217, Ccrd_024526, Ccrd_006463, Ccrd_021179
Cytosolic large ribosomal subunit: Ccrd_008054, Ccrd_006733, Ccrd_004997, Ccrd_002813, Ccrd_000831, Ccrd_022781, Ccrd_021690, Ccrd_020520, Ccrd_015365, Ccrd_014180, Ccrd_011476, Ccrd_009223, Ccrd_009086, Ccrd_003405, Ccrd_022658, Ccrd_021908, Ccrd_021939, Ccrd_016789, Ccrd_015138, Ccrd_013318, Ccrd_013058, Ccrd_005523, Ccrd_016123, Ccrd_012699, Ccrd_009314
Proton/oligopeptide cotransporters: Ccrd_025372, Ccrd_024547, Ccrd_008570, Ccrd_007143, Ccrd_005209, Ccrd_004980, Ccrd_003147, Ccrd_000789, Ccrd_000400, Ccrd_000059, Ccrd_022615, Ccrd_022340, Ccrd_020983, Ccrd_017545, Ccrd_015694, Ccrd_015269, Ccrd_015268, Ccrd_011845, Ccrd_011256, Ccrd_010919, Ccrd_010456, Ccrd_010510, Ccrd_010002, Ccrd_009669, Ccrd_009430, Ccrd_005055, Ccrd_003262, Ccrd_023553, Ccrd_023035, Ccrd_023036, Ccrd_020982, Ccrd_016097, Ccrd_012473, Ccrd_011740, Ccrd_010065, Ccrd_023794, Ccrd_018042, Ccrd_013732
Proton-dependent oligopeptide transporter family, and Divergent PAP2 family: Ccrd_024547, Ccrd_008570, Ccrd_007143, Ccrd_005209, Ccrd_004980, Ccrd_003147, Ccrd_000789, Ccrd_000400, Ccrd_022615, Ccrd_020983, Ccrd_017545, Ccrd_015694, Ccrd_015269, Ccrd_015268, Ccrd_011845, Ccrd_011256, Ccrd_010919, Ccrd_010456, Ccrd_010510, Ccrd_010002, Ccrd_009669, Ccrd_009430, Ccrd_005055, Ccrd_003262, Ccrd_023553, Ccrd_023036, Ccrd_020982, Ccrd_016097, Ccrd_012473, Ccrd_011740, Ccrd_010065, Ccrd_023794, Ccrd_018042
Proton-dependent oligopeptide transporter family, and Divergent PAP2 family: Ccrd_024547, Ccrd_008570, Ccrd_007143, Ccrd_005209, Ccrd_004980, Ccrd_000789, Ccrd_000400, Ccrd_022615, Ccrd_020983, Ccrd_017545, Ccrd_015694, Ccrd_015269, Ccrd_015268, Ccrd_011256, Ccrd_010919, Ccrd_010456, Ccrd_010510, Ccrd_010002, Ccrd_005055, Ccrd_003262, Ccrd_023036, Ccrd_020982, Ccrd_016097, Ccrd_012473, Ccrd_011740, Ccrd_010065, Ccrd_023794, Ccrd_018042
Proton/oligopeptide cotransporters, and Divergent PAP2 family: Ccrd_024547, Ccrd_008570, Ccrd_007143, Ccrd_005209, Ccrd_004980, Ccrd_000789, Ccrd_022615, Ccrd_020983, Ccrd_017545, Ccrd_015694, Ccrd_015269, Ccrd_015268, Ccrd_011256, Ccrd_010919, Ccrd_010510, Ccrd_010002, Ccrd_005055, Ccrd_023036, Ccrd_020982, Ccrd_016097, Ccrd_012473, Ccrd_023794, Ccrd_018042
Divergent PAP2 family, and Proton-dependent oligopeptide transporter family: Ccrd_024547, Ccrd_007143, Ccrd_005209, Ccrd_004980, Ccrd_022615, Ccrd_017545, Ccrd_015694, Ccrd_015269, Ccrd_011256, Ccrd_010919, Ccrd_010510, Ccrd_005055, Ccrd_023036, Ccrd_016097, Ccrd_012473, Ccrd_023794
Proton-dependent oligopeptide transporter family: Ccrd_007143, Ccrd_005209, Ccrd_004980, Ccrd_015269, Ccrd_016097, Ccrd_012473, Ccrd_023794
Divergent PAP2 family, and Pyridoxamine 5-phosphate oxidase: Ccrd_024547, Ccrd_022615, Ccrd_017545, Ccrd_011256, Ccrd_010919
